Organism: Brassica rapa
Source: MapMan bin assignment (PLAZA 5.0)

Genes assigned to this bin (13):
BraA08t35417Z, BraA05t22551Z, BraA03t13986Z, BraA04t16400Z, BraA06t23990Z, BraA07t28040Z, BraA01t04555Z, BraA06t26261Z, BraA03t12890Z, BraA09t41799Z, BraA08t35274Z, BraA06t23763Z, BraA09t35910Z

MapMan bin: Vesicle trafficking > post-Golgi trafficking > target membrane fusion > membrane fusion complexes > Qa-type SNARE components > SYP1-group component
Identifier: 22.3.5.1.1.1
Parent bin: Vesicle trafficking > post-Golgi trafficking > target membrane fusion > membrane fusion complexes > Qa-type SNARE components
